Prephenate biosynthesis in Lodderomyces elongisporus NRRL YB-4239

Class: Metabolic intermediate biosynthesis. Proteins placed by automatic annotation (unreviewed entries).

Sub-pathway: prephenate from chorismate
Step 1 of 1: chorismate mutase (EC 5.4.99.5). Genes: LELG_00887 (A5DU51)
  chorismate = prephenate [RHEA:13897]
